Lysine degradation - Mycolicibacterium mucogenicum
KEGG pathway mmuc00310
Organism: Mycolicibacterium mucogenicum (Prokaryotes > Bacteria > Actinomycetota > Mycolicibacterium)
The steps and any description are KEGG's general ones. This genome's genes are matched to them by orthology.
Only part of this genome's gene assignments is listed here.
Class: Metabolism > Amino acid metabolism

Reactions:
- 5-Aminopentanoate <=> 5-Oxopentanoate. 5-Aminopentanoate + 2-Oxoglutarate <=> 5-Oxopentanoate + L-Glutamate (R02274, EC 2.6.1.48). Catalysed by 4-aminobutyrate aminotransferase / (S)-3-amino-2-methylpropionate transaminase / 5-aminovalerate transaminase: gabT (C1S78_010340).
- 5-Oxopentanoate <=> Glutarate. 5-Oxopentanoate + NAD+ + H2O <=> Glutarate + NADH + H+ (R02401, EC 1.2.1.20). Catalysed by succinate-semialdehyde dehydrogenase / glutarate-semialdehyde dehydrogenase: C1S78_004250, C1S78_010335, C1S78_016040, C1S78_021375.
- Glutaryl-CoA => Crotonoyl-CoA. Glutaryl-CoA + Electron-transferring flavoprotein <=> Crotonoyl-CoA + Reduced electron-transferring flavoprotein + CO2 (R02488, EC 1.3.8.6). Catalysed by glutaryl-CoA dehydrogenase: C1S78_005195.
- Crotonoyl-CoA => (S)-3-Hydroxybutanoyl-CoA. (S)-3-Hydroxybutanoyl-CoA <=> Crotonoyl-CoA + H2O (R03026, EC 4.2.1.17). Catalysed by enoyl-CoA hydratase: C1S78_005125, C1S78_007745, C1S78_013565, C1S78_017575; 3-hydroxyacyl-CoA dehydrogenase / enoyl-CoA hydratase / 3-hydroxybutyryl-CoA epimerase: C1S78_003365.
- (S)-3-Hydroxybutanoyl-CoA <=> Acetoacetyl-CoA. (S)-3-Hydroxybutanoyl-CoA + NAD+ <=> Acetoacetyl-CoA + NADH + H+ (R01975, EC 1.1.1.35). Catalysed by 3-hydroxyacyl-CoA dehydrogenase / enoyl-CoA hydratase / 3-hydroxybutyryl-CoA epimerase: C1S78_003365.
- Acetoacetyl-CoA => Acetyl-CoA. 2 Acetyl-CoA <=> CoA + Acetoacetyl-CoA (R00238, EC 2.3.1.9). Catalysed by acetyl-CoA C-acetyltransferase: C1S78_001145, C1S78_003360, C1S78_003760, C1S78_004045, C1S78_004055, C1S78_004080, C1S78_004320, C1S78_005150, C1S78_006925, C1S78_015510, C1S78_018020, C1S78_019500, C1S78_025185, C1S78_025355, C1S78_025460.
- L-2-Aminoadipate 6-semialdehyde <=> L-2-Aminoadipate (R13037). Catalysed by L-aminoadipate-semialdehyde dehydrogenase: C1S78_020765.
- Enzyme N6-(dihydrolipoyl)lysine => Enzyme N6-(lipoyl)lysine. Enzyme N6-(dihydrolipoyl)lysine + NAD+ <=> Enzyme N6-(lipoyl)lysine + NADH + H+ (R07618, EC 1.8.1.4). Catalysed by dihydrolipoyl dehydrogenase: lpdA (C1S78_014130), lpdA (C1S78_024170).
- 4-Trimethylammoniobutanal => 4-Trimethylammoniobutanoate. 4-Trimethylammoniobutanal + NAD+ + H2O <=> 4-Trimethylammoniobutanoate + NADH + H+ (R03283, EC 1.2.1.3). Catalysed by aldehyde dehydrogenase (NAD+): C1S78_000455, C1S78_001055, C1S78_002325, C1S78_003930, C1S78_007480, C1S78_009205, C1S78_017455, C1S78_018280, C1S78_019300, C1S78_024035.
